Urea cycle in Brevibacillus laterosporus LMG 15441

Class: Nitrogen metabolism. Proteins placed by automatic annotation (unreviewed entries).

Sub-pathway: L-ornithine and urea from L-arginine
Step 1 of 1: arginase (EC 3.5.3.1). Genes: BRLA_c002370 (A0A075QW11)
  L-arginine + H2O = urea + L-ornithine [RHEA:20569]
